Fatty acid metabolism in Erpornis zantholeuca

Class: Lipid metabolism. Proteins placed by automatic annotation (unreviewed entries).

Member: palmitoyl-CoA hydrolase (EC 3.1.2.2). Genes: Acot11 (ERPZAN_R00366, A0A7L2XQW0)
  hexadecanoyl-CoA + H2O = hexadecanoate + CoA + H(+) [RHEA:16645]
  tetradecanoyl-CoA + H2O = tetradecanoate + CoA + H(+) [RHEA:40119]
  dodecanoyl-CoA + H2O = dodecanoate + CoA + H(+) [RHEA:30135]
  butanoyl-CoA + H2O = butanoate + CoA + H(+) [RHEA:40111]
Other members. Genes: Tmem189 (ERPZAN_R07240, A0A7L2XFV3)
